Menaquinone biosynthesis in Sphingosinithalassobacter tenebrarum zrk23

Genome GCF_011057975.1 (Alphaproteobacteria); 5 of 12 orthologous groups present.

- MenH, 2-succinyl-6-hydroxy-2,4-cyclohexadiene-1-carboxylate synthase (COG0596; EC 4.2.99.20): G5C33_RS01865 (WP_165325651.1, 285 aa), G5C33_RS01950 (WP_165325668.1, 316 aa), G5C33_RS02985 (WP_165325856.1, 284 aa), G5C33_RS02995 (WP_165325858.1, 319 aa), G5C33_RS04445 (WP_165326108.1, 334 aa), G5C33_RS04860 (WP_165326184.1, 312 aa), G5C33_RS04865 (WP_165326185.1, 303 aa), G5C33_RS05575 (WP_165326311.1, 244 aa), G5C33_RS06005 (WP_165326386.1, 395 aa), G5C33_RS06240 (WP_228275208.1, 339 aa), G5C33_RS06290 (WP_228275210.1, 318 aa), G5C33_RS07950 (WP_165326731.1, 307 aa), G5C33_RS08850 (WP_165326879.1, 268 aa), G5C33_RS09855 (WP_228275287.1, 235 aa), G5C33_RS12125 (WP_165327450.1, 297 aa), G5C33_RS13630 (WP_165327722.1, 289 aa), G5C33_RS13815 (WP_165327757.1, 270 aa), G5C33_RS13845 (WP_165327762.1, 243 aa), G5C33_RS15415 (WP_165327958.1, 278 aa)
- MenE/FadK, O-succinylbenzoic acid-CoA ligase (COG0318; EC 6.2.1.26): G5C33_RS01555 (WP_228275159.1, 533 aa), G5C33_RS02475 (WP_165325764.1, 533 aa), G5C33_RS05900 (WP_165326366.1, 510 aa), G5C33_RS08310 (WP_165326787.1, 591 aa), G5C33_RS11595 (WP_165327358.1, 531 aa), G5C33_RS12650 (WP_165327544.1, 581 aa), G5C33_RS13520 (WP_165327700.1, 514 aa), G5C33_RS13675 (WP_165327730.1, 495 aa), G5C33_RS13710 (WP_165327737.1, 581 aa), G5C33_RS14255 (WP_165327839.1, 560 aa), G5C33_RS14360 (WP_206518567.1, 535 aa), G5C33_RS15100 (WP_165327905.1, 492 aa), G5C33_RS15110 (WP_165327907.1, 525 aa), G5C33_RS15665 (WP_165327997.1, 539 aa), G5C33_RS15985 (WP_165328052.1, 567 aa)
- FadM, 1,4-dihydroxy-2-naphthoyl-CoA hydrolase (COG0824; EC 3.1.2.28): G5C33_RS00355 (WP_165325395.1, 131 aa), G5C33_RS17450 (WP_165328314.1, 152 aa), G5C33_RS19140 (WP_165328606.1, 146 aa)
- Add, 6-amino-6-deoxyfutalosine deaminase (COG1816; EC 3.5.4.40): G5C33_RS09750 (WP_165327032.1, 337 aa)
- MtnN, Futalosine hydrolase (COG0775; EC 3.2.2.26): G5C33_RS09865 (WP_165327053.1, 478 aa)
Not found in this genome: MenF (COG1169), MenD (COG1165), MenC (COG1441), MenB (COG0447), MenA (COG1575), MqnA (COG1427), MqnD (COG2107)
